Pathway: Glyoxylate and dicarboxylate metabolism - Pseudomonas taiwanensis
KEGG pathway ptai00630
Organism: Pseudomonas taiwanensis (Prokaryotes > Bacteria > other Gammaproteobacteria > Pseudomonas)
The steps and any description are KEGG's general ones. This genome's genes are matched to them by orthology.
Class: Metabolism > Carbohydrate metabolism

Glyoxylate cycle (module M00012, complete in this genome)
1) Acetyl-CoA + Oxaloacetate <=> Citrate. Citrate + CoA <=> Acetyl-CoA + H2O + Oxaloacetate (R00351, EC 2.3.3.1). Catalysed by citrate synthase: gltA (ICN73_24415).
2) Citrate <=> cis-Aconitate. Citrate <=> cis-Aconitate + H2O (R01325, EC 4.2.1.3). Catalysed by aconitate hydratase: acnA (ICN73_14755); aconitate hydratase 2 / 2-methylisocitrate dehydratase: acnB (ICN73_15780).
3) cis-Aconitate <=> Isocitrate. Isocitrate <=> cis-Aconitate + H2O (R01900, EC 4.2.1.3). Catalysed by aconitate hydratase: acnA; aconitate hydratase 2 / 2-methylisocitrate dehydratase: acnB.
4) Isocitrate => Glyoxylate. Isocitrate <=> Succinate + Glyoxylate (R00479, EC 4.1.3.1). Catalysed by isocitrate/methylisocitrate lyase: aceA (ICN73_23975).
5) Acetyl-CoA + Glyoxylate <=> (S)-Malate. (S)-Malate + CoA <=> Acetyl-CoA + H2O + Glyoxylate (R00472, EC 2.3.3.9). Catalysed by malate synthase: ICN73_04730.
6) (S)-Malate <=> Oxaloacetate. (S)-Malate + NAD+ <=> Oxaloacetate + NADH + H+ (R00342, EC 1.1.1.37). Catalysed by malate dehydrogenase: ICN73_03150.

Further reactions
  Acetyl-CoA => Acetoacetyl-CoA. 2 Acetyl-CoA <=> CoA + Acetoacetyl-CoA (R00238, EC 2.3.1.9). Catalysed by acetyl-CoA C-acetyltransferase: ICN73_22620, ICN73_03550, ICN73_10645, ICN73_14440, ICN73_15280.
  2-Phosphoglycolate => Glycolate. 2-Phosphoglycolate + H2O <=> Glycolate + Orthophosphate (R01334, EC 3.1.3.18). Catalysed by phosphoglycolate phosphatase: ICN73_04430, ICN73_06170, ICN73_13810.
  Glycolate + Oxygen <=> Glyoxylate + Hydrogen peroxide (R00475, EC 1.1.3.15). Catalysed by glycolate dehydrogenase FAD-linked subunit: glcD (ICN73_22575); glycolate dehydrogenase FAD-binding subunit: glcE (ICN73_22580); glycolate dehydrogenase iron-sulfur subunit: glcF (ICN73_22585).
  Hydrogen peroxide => Oxygen. 2 Hydrogen peroxide <=> Oxygen + 2 H2O (R00009, EC 1.11.1.6). Catalysed by catalase: ICN73_21055, ICN73_04075, katE (ICN73_06060).
  Glycine => L-Serine. 5,10-Methylenetetrahydrofolate + Glycine + H2O <=> Tetrahydrofolate + L-Serine (R00945, EC 2.1.2.1). Catalysed by glycine hydroxymethyltransferase: ICN73_03085, ICN73_04910, ICN73_16825.
  Hydroxypyruvate => D-Glycerate. D-Glycerate + NAD+ <=> Hydroxypyruvate + NADH + H+ (R01388, EC 1.1.1.29, 1.1.1.81). Catalysed by glycerate dehydrogenase: ICN73_02615; glyoxylate/hydroxypyruvate/2-ketogluconate reductase: ICN73_10825.
  Hydroxypyruvate => D-Glycerate. D-Glycerate + NADP+ <=> Hydroxypyruvate + NADPH + H+ (R01392, EC 1.1.1.79, 1.1.1.81). Catalysed by glyoxylate/hydroxypyruvate/2-ketogluconate reductase: ICN73_10825.
  Glycine => Ammonia. Glycine + Tetrahydrofolate + NAD+ <=> 5,10-Methylenetetrahydrofolate + Ammonia + CO2 + NADH + H+ (R01221, EC 1.4.1.27). Catalysed by glycine cleavage system P protein (glycine dehydrogenase): gcvP (ICN73_01460), ICN73_07455; dihydrolipoyl dehydrogenase: lpdA (ICN73_24380), lpdA (ICN73_25475), lpdA (ICN73_06590); glycine cleavage system T protein (aminomethyltransferase): gcvT (ICN73_01470), gcvT (ICN73_07445); glycine cleavage system H protein: gcvH (ICN73_01455), gcvH (ICN73_07450).
  Glyoxylate => 2-Hydroxy-3-oxopropanoate. 2 Glyoxylate <=> 2-Hydroxy-3-oxopropanoate + CO2 (R00013, EC 4.1.1.47). Catalysed by tartronate-semialdehyde synthase: gcl (ICN73_24875).
  Formate <=> CO2. Formate + NAD+ <=> H+ + CO2 + NADH (R00519, EC 1.17.1.9). Catalysed by formate dehydrogenase major subunit: fdnG (ICN73_04035), fdhF (ICN73_15135); formate dehydrogenase iron-sulfur subunit: fdxH (ICN73_04030), ICN73_15130; formate dehydrogenase subunit delta: ICN73_15140; formate dehydrogenase subunit gamma: ICN73_04025, ICN73_15125.
  Glycolate <=> Glyoxylate. Glycolate + NADP+ <=> Glyoxylate + NADPH + H+ (R00465, EC 1.1.1.79). Catalysed by glyoxylate/hydroxypyruvate/2-ketogluconate reductase: ICN73_10825.
  Glycolate => Glyoxylate. Glycolate + Acceptor <=> Glyoxylate + Reduced acceptor (R00476, EC 1.1.99.14). Catalysed by glycolate dehydrogenase FAD-linked subunit: glcD; glycolate dehydrogenase FAD-binding subunit: glcE; glycolate dehydrogenase iron-sulfur subunit: glcF.
  Glycolate <=> Glyoxylate. Glycolate + NAD+ <=> Glyoxylate + NADH + H+ (R00717, EC 1.1.1.29). Catalysed by glycerate dehydrogenase: ICN73_02615.
  L-Glutamate => L-Glutamine. ATP + L-Glutamate + Ammonia <=> ADP + Orthophosphate + L-Glutamine (R00253, EC 6.3.1.2). Catalysed by glutamine synthetase: ICN73_19890, ICN73_25450, ICN73_25935, ICN73_06925, ICN73_07495, ICN73_07500, glnA (ICN73_08495), ICN73_15100.
  Hydroxypyruvate <=> 2-Hydroxy-3-oxopropanoate (R01394, EC 5.3.1.22). Catalysed by hydroxypyruvate isomerase: hyi (ICN73_24880).
  D-Glycerate <=> 2-Hydroxy-3-oxopropanoate. D-Glycerate + NAD+ <=> 2-Hydroxy-3-oxopropanoate + NADH + H+ (R01745, EC 1.1.1.60). Catalysed by 2-hydroxy-3-oxopropionate reductase: ICN73_24885.
  D-Glycerate <=> 2-Hydroxy-3-oxopropanoate. D-Glycerate + NADP+ <=> 2-Hydroxy-3-oxopropanoate + NADPH + H+ (R01747, EC 1.1.1.60). Catalysed by 2-hydroxy-3-oxopropionate reductase: ICN73_24885.
  D-Glycerate => 2-Phospho-D-glycerate. D-Glycerate + ATP <=> 2-Phospho-D-glycerate + ADP (R08572, EC 2.7.1.165). Catalysed by glycerate 2-kinase: ICN73_19750; glycerate 2-kinase: ICN73_24890.
  Acetate => Acetyl-CoA. ATP + Acetate + CoA <=> AMP + Diphosphate + Acetyl-CoA (R00235, EC 6.2.1.1). Catalysed by acetyl-CoA synthetase: acs (ICN73_25620), acs (ICN73_10275), ICN73_15270.
  4-Hydroxy-2-oxoglutarate <=> Pyruvate + Glyoxylate (R00470, EC 4.1.3.42). Catalysed by 2-dehydro-3-deoxyphosphogluconate aldolase / (4S)-4-hydroxy-2-oxoglutarate aldolase: ICN73_01280.
  N-Formylderivatives => Formate. N-Formyl-L-glutamate + H2O <=> Formate + L-Glutamate (R00525, EC 3.5.1.68). Catalysed by N-formylglutamate deformylase: hutG (ICN73_08580).
  N-Formylderivatives => Formate. 10-Formyltetrahydrofolate + H2O <=> Formate + Tetrahydrofolate (R00944, EC 3.5.1.10). Catalysed by formyltetrahydrofolate deformylase: purU (ICN73_04885), purU (ICN73_11345), purU (ICN73_16810).

Modules complete in this genome
  Glyoxylate cycle (M00012)
  Glycine cleavage system (M00621)
